One subsystem of Photobacterium_phosphoreum_S49_bc44__testmultiplegenomes.RAST.fbamodel (TheMEMOLab/SalmonMicrobialGenomeAtlas_SMGA), a genome-scale metabolic model of Photobacterium phosphoreum: 64 reactions and 48 genes.
The model file names no subsystems; reactions are grouped by the subsystem or pathway that their identifiers have in BiGG, VMH, KEGG or MetaCyc, so a group may be only a fragment of its pathway.

1. ATP:CMP phosphotransferase, EC 2.7.4.14, 2.7.4.25
   ATP + CMP + H+ <-> ADP + CDP  (cytosol_0)
   Genes: Photobacterium_phosphoreum_S49_bc44__testmultiplegenomes.RAST.CDS.727

2. 2'-Deoxycytidine diphosphate:oxidized-thioredoxin 2'-oxidoreductase, EC 1.17.4.1
   CDP + trdrd -> H2O + dCDP + trdox  (cytosol_0)
   Genes: (Photobacterium_phosphoreum_S49_bc44__testmultiplegenomes.RAST.CDS.188 and Photobacterium_phosphoreum_S49_bc44__testmultiplegenomes.RAST.CDS.187 and Photobacterium_phosphoreum_S49_bc44__testmultiplegenomes.RAST.CDS.186) or Photobacterium_phosphoreum_S49_bc44__testmultiplegenomes.RAST.CDS.745 or Photobacterium_phosphoreum_S49_bc44__testmultiplegenomes.RAST.CDS.744

3. ATP dCDP phosphotransferase, EC 2.7.4.6
   ATP + dCDP <-> ADP + dCTP  (cytosol_0)
   Genes: Photobacterium_phosphoreum_S49_bc44__testmultiplegenomes.RAST.CDS.1225

4. dCTP:cytidine 5'-phosphotransferase, EC 2.7.1.48
   dCTP + Cytidine <-> CMP + H+ + dCDP  (cytosol_0)
   Genes: Photobacterium_phosphoreum_S49_bc44__testmultiplegenomes.RAST.CDS.3042

5. ATP dCMP phosphotransferase, EC 2.7.4.14, 2.7.4.25
   ATP + H+ + dCMP <-> ADP + dCDP  (cytosol_0)
   Genes: Photobacterium_phosphoreum_S49_bc44__testmultiplegenomes.RAST.CDS.727

6. dCTP:uridine 5'-phosphotransferase, EC 2.7.1.48
   Uridine + dCTP <-> H+ + UMP + dCDP  (cytosol_0)
   Genes: Photobacterium_phosphoreum_S49_bc44__testmultiplegenomes.RAST.CDS.3042

7. dATP:uridine 5'-phosphotransferase, EC 2.7.1.48
   dATP + Uridine <-> H+ + UMP + dADP  (cytosol_0)
   Genes: Photobacterium_phosphoreum_S49_bc44__testmultiplegenomes.RAST.CDS.3042

8. Uridine 5'-monophosphate phosphohydrolase, EC 3.1.3.5
   H2O + UMP -> Phosphate + Uridine  (cytosol_0)
   Genes: (Photobacterium_phosphoreum_S49_bc44__testmultiplegenomes.RAST.CDS.1974 or Photobacterium_phosphoreum_S49_bc44__testmultiplegenomes.RAST.CDS.2479 or Photobacterium_phosphoreum_S49_bc44__testmultiplegenomes.RAST.CDS.1261) or (Photobacterium_phosphoreum_S49_bc44__testmultiplegenomes.RAST.CDS.4310 or Photobacterium_phosphoreum_S49_bc44__testmultiplegenomes.RAST.CDS.3026 or Photobacterium_phosphoreum_S49_bc44__testmultiplegenomes.RAST.CDS.2697 or Photobacterium_phosphoreum_S49_bc44__testmultiplegenomes.RAST.CDS.4735 or Photobacterium_phosphoreum_S49_bc44__testmultiplegenomes.RAST.CDS.3027 or Photobacterium_phosphoreum_S49_bc44__testmultiplegenomes.RAST.CDS.4311 or Photobacterium_phosphoreum_S49_bc44__testmultiplegenomes.RAST.CDS.2696) or Photobacterium_phosphoreum_S49_bc44__testmultiplegenomes.RAST.CDS.2479

9. dTTP:uridine 5'-phosphotransferase, EC 2.7.1.48
   Uridine + TTP -> H+ + UMP + dTDP  (cytosol_0)
   Genes: Photobacterium_phosphoreum_S49_bc44__testmultiplegenomes.RAST.CDS.3042

10. dGTP:uridine 5'-phosphotransferase, EC 2.7.1.48
   dGTP + Uridine <-> H+ + UMP + dGDP  (cytosol_0)
   Genes: Photobacterium_phosphoreum_S49_bc44__testmultiplegenomes.RAST.CDS.3042

11. ATP UMP phosphotransferase, EC 2.7.4.14, 2.7.4.22, 2.7.4.4
   ATP + H+ + UMP <-> ADP + UDP  (cytosol_0)
   Genes: Photobacterium_phosphoreum_S49_bc44__testmultiplegenomes.RAST.CDS.2586

12. dUTP:uridine 5'-phosphotransferase, EC 2.7.1.48
   Uridine + dUTP <-> H+ + UMP + dUDP  (cytosol_0)
   Genes: Photobacterium_phosphoreum_S49_bc44__testmultiplegenomes.RAST.CDS.3042

13. ITP:uridine 5'-phosphotransferase, EC 2.7.1.48
   ITP + Uridine <-> H+ + IDP + UMP  (cytosol_0)
   Genes: Photobacterium_phosphoreum_S49_bc44__testmultiplegenomes.RAST.CDS.3042

14. ITP:cytidine 5'-phosphotransferase, EC 2.7.1.48
   ITP + Cytidine <-> CMP + H+ + IDP  (cytosol_0)
   Genes: Photobacterium_phosphoreum_S49_bc44__testmultiplegenomes.RAST.CDS.3042

15. dUTP:cytidine 5'-phosphotransferase, EC 2.7.1.48
   dUTP + Cytidine <-> CMP + H+ + dUDP  (cytosol_0)
   Genes: Photobacterium_phosphoreum_S49_bc44__testmultiplegenomes.RAST.CDS.3042

16. ATP dUDP phosphotransferase, EC 2.7.4.6
   ATP + dUDP <-> ADP + dUTP  (cytosol_0)
   Genes: Photobacterium_phosphoreum_S49_bc44__testmultiplegenomes.RAST.CDS.1225

17. dUTP nucleotidohydrolase, EC 3.6.1.19, 3.6.1.23
   H2O + dUTP -> PPi + 2 H+ + dUMP  (cytosol_0)
   Genes: Photobacterium_phosphoreum_S49_bc44__testmultiplegenomes.RAST.CDS.2079

18. ATP dUMP phosphotransferase, EC 2.7.4.4, 2.7.4.9
   ATP + H+ + dUMP <-> ADP + dUDP  (cytosol_0)
   Genes: Photobacterium_phosphoreum_S49_bc44__testmultiplegenomes.RAST.CDS.3064

19. 2 Deoxyuridine 5 monophosphate phosphohydrolase, EC 3.1.3.5
   H2O + dUMP -> Phosphate + Deoxyuridine  (cytosol_0)
   Genes: Photobacterium_phosphoreum_S49_bc44__testmultiplegenomes.RAST.CDS.2479 or Photobacterium_phosphoreum_S49_bc44__testmultiplegenomes.RAST.CDS.2479 or (Photobacterium_phosphoreum_S49_bc44__testmultiplegenomes.RAST.CDS.2696 or Photobacterium_phosphoreum_S49_bc44__testmultiplegenomes.RAST.CDS.4311 or Photobacterium_phosphoreum_S49_bc44__testmultiplegenomes.RAST.CDS.3027 or Photobacterium_phosphoreum_S49_bc44__testmultiplegenomes.RAST.CDS.4735 or Photobacterium_phosphoreum_S49_bc44__testmultiplegenomes.RAST.CDS.2697 or Photobacterium_phosphoreum_S49_bc44__testmultiplegenomes.RAST.CDS.4310 or Photobacterium_phosphoreum_S49_bc44__testmultiplegenomes.RAST.CDS.3026) or (Photobacterium_phosphoreum_S49_bc44__testmultiplegenomes.RAST.CDS.2479 or Photobacterium_phosphoreum_S49_bc44__testmultiplegenomes.RAST.CDS.1261 or Photobacterium_phosphoreum_S49_bc44__testmultiplegenomes.RAST.CDS.1974)

20. ATP:deoxyuridine 5'-phosphotransferase, EC 2.7.1.21
   ATP + Deoxyuridine -> ADP + H+ + dUMP  (cytosol_0)
   Genes: Photobacterium_phosphoreum_S49_bc44__testmultiplegenomes.RAST.CDS.853

21. 5,10-Methylenetetrahydrofolate:dUMP C-methyltransferase, EC 2.1.1.45
   5-10-Methylenetetrahydrofolate + dUMP -> dTMP + Dihydrofolate  (cytosol_0)
   Genes: Photobacterium_phosphoreum_S49_bc44__testmultiplegenomes.RAST.CDS.1395

22. Thymidylate 5'-phosphohydrolase, EC 3.1.3.35, 3.1.3.5
   H2O + dTMP -> Phosphate + Thymidine  (cytosol_0)
   Genes: (Photobacterium_phosphoreum_S49_bc44__testmultiplegenomes.RAST.CDS.2479 or Photobacterium_phosphoreum_S49_bc44__testmultiplegenomes.RAST.CDS.1261 or Photobacterium_phosphoreum_S49_bc44__testmultiplegenomes.RAST.CDS.1974) or (Photobacterium_phosphoreum_S49_bc44__testmultiplegenomes.RAST.CDS.3027 or Photobacterium_phosphoreum_S49_bc44__testmultiplegenomes.RAST.CDS.4735 or Photobacterium_phosphoreum_S49_bc44__testmultiplegenomes.RAST.CDS.4311 or Photobacterium_phosphoreum_S49_bc44__testmultiplegenomes.RAST.CDS.2696 or Photobacterium_phosphoreum_S49_bc44__testmultiplegenomes.RAST.CDS.3026 or Photobacterium_phosphoreum_S49_bc44__testmultiplegenomes.RAST.CDS.4310 or Photobacterium_phosphoreum_S49_bc44__testmultiplegenomes.RAST.CDS.2697) or Photobacterium_phosphoreum_S49_bc44__testmultiplegenomes.RAST.CDS.2479

23. thymidine phosphate deoxy alpha D ribosyltransferase, EC 2.4.2.2, 2.4.2.4
   Phosphate + Thymidine <-> Thymine + deoxyribose-1-phosphate  (cytosol_0)
   Genes: Photobacterium_phosphoreum_S49_bc44__testmultiplegenomes.RAST.CDS.1339 or Photobacterium_phosphoreum_S49_bc44__testmultiplegenomes.RAST.CDS.1338

24. deoxyuridine:orthophosphate 2-deoxy-D-ribosyltransferase, EC 2.4.2.1, 2.4.2.23, 2.4.2.3
   Phosphate + Deoxyuridine <-> Uracil + deoxyribose-1-phosphate  (cytosol_0)
   Genes: Photobacterium_phosphoreum_S49_bc44__testmultiplegenomes.RAST.CDS.2840 or Photobacterium_phosphoreum_S49_bc44__testmultiplegenomes.RAST.CDS.4253 or Photobacterium_phosphoreum_S49_bc44__testmultiplegenomes.RAST.CDS.2579 or Photobacterium_phosphoreum_S49_bc44__testmultiplegenomes.RAST.CDS.1336

25. UMP diphosphate phospho alpha D ribosyltransferase, EC 2.4.2.9
   Uracil + PRPP -> PPi + H+ + UMP  (cytosol_0)
   Genes: Photobacterium_phosphoreum_S49_bc44__testmultiplegenomes.RAST.CDS.2637

26. Uridine phosphate alpha D ribosyltransferase, EC 2.4.2.2, 2.4.2.3
   Phosphate + Uridine <-> Uracil + Ribose 1-phosphate  (cytosol_0)
   Genes: Photobacterium_phosphoreum_S49_bc44__testmultiplegenomes.RAST.CDS.3095

27. ATP:thymidine 5'-phosphotransferase, EC 2.7.1.21
   ATP + Thymidine -> ADP + H+ + dTMP  (cytosol_0)
   Genes: Photobacterium_phosphoreum_S49_bc44__testmultiplegenomes.RAST.CDS.853

28. ATP:dTMP phosphotransferase, EC 2.7.4.12, 2.7.4.13, 2.7.4.9
   ATP + H+ + dTMP <-> ADP + dTDP  (cytosol_0)
   Genes: Photobacterium_phosphoreum_S49_bc44__testmultiplegenomes.RAST.CDS.3064

29. ATP dTDP phosphotransferase, EC 2.7.4.6
   ATP + dTDP <-> ADP + TTP  (cytosol_0)
   Genes: Photobacterium_phosphoreum_S49_bc44__testmultiplegenomes.RAST.CDS.1225

30. dTTP:cytidine 5'-phosphotransferase, EC 2.7.1.48
   TTP + Cytidine -> CMP + H+ + dTDP  (cytosol_0)
   Genes: Photobacterium_phosphoreum_S49_bc44__testmultiplegenomes.RAST.CDS.3042

31. dGTP:cytidine 5'-phosphotransferase, EC 2.7.1.48
   dGTP + Cytidine <-> CMP + H+ + dGDP  (cytosol_0)
   Genes: Photobacterium_phosphoreum_S49_bc44__testmultiplegenomes.RAST.CDS.3042

32. UTP:uridine 5'-phosphotransferase, EC 2.7.1.48
   UTP + Uridine -> UDP + H+ + UMP  (cytosol_0)
   Genes: Photobacterium_phosphoreum_S49_bc44__testmultiplegenomes.RAST.CDS.3042

33. GTP:uridine 5'-phosphotransferase, EC 2.7.1.48
   GTP + Uridine -> GDP + H+ + UMP  (cytosol_0)
   Genes: Photobacterium_phosphoreum_S49_bc44__testmultiplegenomes.RAST.CDS.3042

34. ATP:uridine 5'-phosphotransferase, EC 2.7.1.48
   ATP + Uridine -> ADP + H+ + UMP  (cytosol_0)
   Genes: Photobacterium_phosphoreum_S49_bc44__testmultiplegenomes.RAST.CDS.3042

35. dATP:cytidine 5'-phosphotransferase, EC 2.7.1.48
   dATP + Cytidine <-> CMP + H+ + dADP  (cytosol_0)
   Genes: Photobacterium_phosphoreum_S49_bc44__testmultiplegenomes.RAST.CDS.3042

36. dCTP aminohydrolase, EC 3.5.4.13
   H2O + H+ + dCTP -> NH3 + dUTP  (cytosol_0)
   Genes: Photobacterium_phosphoreum_S49_bc44__testmultiplegenomes.RAST.CDS.3043

37. ATP CDP phosphotransferase, EC 2.7.4.6
   ATP + CDP <-> ADP + CTP  (cytosol_0)
   Genes: Photobacterium_phosphoreum_S49_bc44__testmultiplegenomes.RAST.CDS.1225

38. 2 Deoxyuridine 5 triphosphate oxydized thioredoxin 2 oxidoreductase, EC 1.17.4.2
   CTP + trdrd -> H2O + dCTP + trdox  (cytosol_0)
   Genes: Photobacterium_phosphoreum_S49_bc44__testmultiplegenomes.RAST.CDS.3718

39. CTP aminohydrolase, EC 3.5.4.13
   H2O + CTP + H+ -> NH3 + UTP  (cytosol_0)
   Genes: Photobacterium_phosphoreum_S49_bc44__testmultiplegenomes.RAST.CDS.3043

40. Uridine triphosphate pyrophosphohydrolase, EC 3.6.1.19, 3.6.1.8
   H2O + UTP -> PPi + 2 H+ + UMP  (cytosol_0)
   Genes: Photobacterium_phosphoreum_S49_bc44__testmultiplegenomes.RAST.CDS.2472

41. UTP L glutamine amido ligase ADP forming, EC 6.3.4.2
   H2O + ATP + L-Glutamine + UTP -> ADP + Phosphate + L-Glutamate + CTP + 2 H+  (cytosol_0)
   Genes: Photobacterium_phosphoreum_S49_bc44__testmultiplegenomes.RAST.CDS.2473

42. CTP diphosphohydrolase diphosphate forming, EC 3.6.1.-, 3.6.1.65, 3.6.1.8
   H2O + CTP -> PPi + CMP + 2 H+  (cytosol_0)
   Genes: Photobacterium_phosphoreum_S49_bc44__testmultiplegenomes.RAST.CDS.2472

43. 2 Deoxyuridine 5 triphosphate oxydized thioredoxin 2 oxidoreductase, EC 1.17.4.2
   UTP + trdrd -> H2O + dUTP + trdox  (cytosol_0)
   Genes: Photobacterium_phosphoreum_S49_bc44__testmultiplegenomes.RAST.CDS.3718

44. UTP:ammonia ligase(ADP-forming), EC 6.3.4.2
   ATP + NH3 + UTP -> ADP + Phosphate + CTP + 2 H+  (cytosol_0)
   Genes: Photobacterium_phosphoreum_S49_bc44__testmultiplegenomes.RAST.CDS.2473

45. UTP:cytidine 5'-phosphotransferase, EC 2.7.1.48
   UTP + Cytidine -> UDP + CMP + H+  (cytosol_0)
   Genes: Photobacterium_phosphoreum_S49_bc44__testmultiplegenomes.RAST.CDS.3042

46. ATP UDP phosphotransferase, EC 2.7.4.6
   ATP + UDP <-> ADP + UTP  (cytosol_0)
   Genes: Photobacterium_phosphoreum_S49_bc44__testmultiplegenomes.RAST.CDS.1225

47. ATP 2 deoxy 5 hydroxymethylcytidine 5 diphosphate phosphotransferase, EC 2.7.4.6
   ATP + 2'-Deoxy-5-hydroxymethylcytidine-5'-diphosphate -> ADP + 2'-Deoxy-5-hydroxymethylcytidine-5'-triphosphate  (cytosol_0)
   Genes: Photobacterium_phosphoreum_S49_bc44__testmultiplegenomes.RAST.CDS.1225

48. 2'-Deoxycytidine 5'-monophosphate phosphohydrolase, EC 3.1.3.-, 3.1.3.5
   H2O + dCMP -> Phosphate + Deoxycytidine  (cytosol_0)
   Genes: Photobacterium_phosphoreum_S49_bc44__testmultiplegenomes.RAST.CDS.2479 or (Photobacterium_phosphoreum_S49_bc44__testmultiplegenomes.RAST.CDS.2697 or Photobacterium_phosphoreum_S49_bc44__testmultiplegenomes.RAST.CDS.4310 or Photobacterium_phosphoreum_S49_bc44__testmultiplegenomes.RAST.CDS.3026 or Photobacterium_phosphoreum_S49_bc44__testmultiplegenomes.RAST.CDS.4311 or Photobacterium_phosphoreum_S49_bc44__testmultiplegenomes.RAST.CDS.2696 or Photobacterium_phosphoreum_S49_bc44__testmultiplegenomes.RAST.CDS.4735 or Photobacterium_phosphoreum_S49_bc44__testmultiplegenomes.RAST.CDS.3027) or (Photobacterium_phosphoreum_S49_bc44__testmultiplegenomes.RAST.CDS.2479 or Photobacterium_phosphoreum_S49_bc44__testmultiplegenomes.RAST.CDS.1261 or Photobacterium_phosphoreum_S49_bc44__testmultiplegenomes.RAST.CDS.1974)

49. Deoxycytidine aminohydrolase, EC 3.5.4.14, 3.5.4.5
   H2O + H+ + Deoxycytidine -> NH3 + Deoxyuridine  (cytosol_0)
   Genes: Photobacterium_phosphoreum_S49_bc44__testmultiplegenomes.RAST.CDS.137

50. UDP glucose glucophosphohydrolase, EC 3.6.1.45, 3.6.1.8, 3.6.1.9
   H2O + UDP-glucose -> 2 H+ + Glucose-1-phosphate + UMP  (cytosol_0)
   Genes: Photobacterium_phosphoreum_S49_bc44__testmultiplegenomes.RAST.CDS.2697 or Photobacterium_phosphoreum_S49_bc44__testmultiplegenomes.RAST.CDS.2696

51. Orotidine 5 phosphate diphosphate phospho alpha D ribosyl transferase, EC 2.4.2.10
   PRPP + Orotate -> PPi + H+ + Orotidylic acid  (cytosol_0)
   Genes: Photobacterium_phosphoreum_S49_bc44__testmultiplegenomes.RAST.CDS.2076

52. orotidine 5 phosphate carboxy lyase UMP forming, EC 4.1.1.23
   H+ + Orotidylic acid -> CO2 + UMP  (cytosol_0)
   Genes: Photobacterium_phosphoreum_S49_bc44__testmultiplegenomes.RAST.CDS.722

53. (S)-Dihydroorotate amidohydrolase, EC 3.5.2.3
   H2O + S-Dihydroorotate <-> H+ + N-Carbamoyl-L-aspartate  (cytosol_0)
   Genes: Photobacterium_phosphoreum_S49_bc44__testmultiplegenomes.RAST.CDS.677

54. 2',3'-Cyclic CMP 3'-nucleotidohydrolase, EC 3.1.4.16
   H2O + 2',3'-Cyclic CMP -> H+ + 3'-CMP  (cytosol_0)
   Genes: Photobacterium_phosphoreum_S49_bc44__testmultiplegenomes.RAST.CDS.3026 or Photobacterium_phosphoreum_S49_bc44__testmultiplegenomes.RAST.CDS.1606 or Photobacterium_phosphoreum_S49_bc44__testmultiplegenomes.RAST.CDS.3027 or Photobacterium_phosphoreum_S49_bc44__testmultiplegenomes.RAST.CDS.1607

55. Cytidine-5'-monophosphate phosphohydrolase, EC 3.1.3.5, 3.1.3.91
   H2O + CMP -> Phosphate + Cytidine  (cytosol_0)
   Genes: (Photobacterium_phosphoreum_S49_bc44__testmultiplegenomes.RAST.CDS.1261 or Photobacterium_phosphoreum_S49_bc44__testmultiplegenomes.RAST.CDS.2479 or Photobacterium_phosphoreum_S49_bc44__testmultiplegenomes.RAST.CDS.1974) or (Photobacterium_phosphoreum_S49_bc44__testmultiplegenomes.RAST.CDS.2697 or Photobacterium_phosphoreum_S49_bc44__testmultiplegenomes.RAST.CDS.3026 or Photobacterium_phosphoreum_S49_bc44__testmultiplegenomes.RAST.CDS.4310 or Photobacterium_phosphoreum_S49_bc44__testmultiplegenomes.RAST.CDS.4311 or Photobacterium_phosphoreum_S49_bc44__testmultiplegenomes.RAST.CDS.2696 or Photobacterium_phosphoreum_S49_bc44__testmultiplegenomes.RAST.CDS.3027 or Photobacterium_phosphoreum_S49_bc44__testmultiplegenomes.RAST.CDS.4735) or Photobacterium_phosphoreum_S49_bc44__testmultiplegenomes.RAST.CDS.2479

56. GTP:cytidine 5'-phosphotransferase, EC 2.7.1.-, 2.7.1.48
   GTP + Cytidine -> GDP + CMP + H+  (cytosol_0)
   Genes: Photobacterium_phosphoreum_S49_bc44__testmultiplegenomes.RAST.CDS.3042

57. ATP:cytidine 5'-phosphotransferase, EC 2.7.1.-, 2.7.1.213, 2.7.1.48
   ATP + Cytidine -> ADP + CMP + H+  (cytosol_0)
   Genes: Photobacterium_phosphoreum_S49_bc44__testmultiplegenomes.RAST.CDS.3042

58. Cytidine aminohydrolase, EC 3.5.4.5
   H2O + H+ + Cytidine -> NH3 + Uridine  (cytosol_0)
   Genes: Photobacterium_phosphoreum_S49_bc44__testmultiplegenomes.RAST.CDS.137

59. 2',3'-Cyclic UMP 3'-nucleotidohydrolase, EC 3.1.4.16
   H2O + 2',3'-Cyclic UMP -> H+ + 3'-UMP  (cytosol_0)
   Genes: Photobacterium_phosphoreum_S49_bc44__testmultiplegenomes.RAST.CDS.3026 or Photobacterium_phosphoreum_S49_bc44__testmultiplegenomes.RAST.CDS.3027 or Photobacterium_phosphoreum_S49_bc44__testmultiplegenomes.RAST.CDS.1607 or Photobacterium_phosphoreum_S49_bc44__testmultiplegenomes.RAST.CDS.1606

60. hydrogen carbonate L glutamine amido ligase ADP forming carbamate phosphorylating, EC 6.3.5.5
   H2O + 2 ATP + L-Glutamine + H2CO3 -> 2 ADP + Phosphate + L-Glutamate + 2 H+ + Carbamoylphosphate  (cytosol_0)
   Genes: Photobacterium_phosphoreum_S49_bc44__testmultiplegenomes.RAST.CDS.1373 and Photobacterium_phosphoreum_S49_bc44__testmultiplegenomes.RAST.CDS.1374

61. Carbamoyl-phosphate:L-aspartate carbamoyltransferase, EC 2.1.3.2
   L-Aspartate + Carbamoylphosphate -> Phosphate + H+ + N-Carbamoyl-L-aspartate  (cytosol_0)
   Genes: Photobacterium_phosphoreum_S49_bc44__testmultiplegenomes.RAST.CDS.1502 or Photobacterium_phosphoreum_S49_bc44__testmultiplegenomes.RAST.CDS.1503

62. Cytidine 5 monophosphate phosphoribohydrolase, EC 3.2.2.10
   H2O + CMP <-> ribose-5-phosphate + Cytosine  (cytosol_0)
   Genes: Photobacterium_phosphoreum_S49_bc44__testmultiplegenomes.RAST.CDS.2559

63. 2 Deoxyuridine 5 diphosphate oxidized thioredoxin 2 oxidoreductase, EC 1.17.4.1
   UDP + trdrd -> H2O + dUDP + trdox  (cytosol_0)
   Genes: (Photobacterium_phosphoreum_S49_bc44__testmultiplegenomes.RAST.CDS.187 and Photobacterium_phosphoreum_S49_bc44__testmultiplegenomes.RAST.CDS.186 and Photobacterium_phosphoreum_S49_bc44__testmultiplegenomes.RAST.CDS.188) or Photobacterium_phosphoreum_S49_bc44__testmultiplegenomes.RAST.CDS.745 or Photobacterium_phosphoreum_S49_bc44__testmultiplegenomes.RAST.CDS.744

64. NADPH oxidized thioredoxin oxidoreductase, EC 1.6.4.5, 1.8.1.9
   NADP + trdrd -> NADPH + H+ + trdox  (cytosol_0)
   Genes: Photobacterium_phosphoreum_S49_bc44__testmultiplegenomes.RAST.CDS.3015 or Photobacterium_phosphoreum_S49_bc44__testmultiplegenomes.RAST.CDS.3016

Genes: Photobacterium_phosphoreum_S49_bc44__testmultiplegenomes.RAST.CDS.727, Photobacterium_phosphoreum_S49_bc44__testmultiplegenomes.RAST.CDS.1225, Photobacterium_phosphoreum_S49_bc44__testmultiplegenomes.RAST.CDS.3042, Photobacterium_phosphoreum_S49_bc44__testmultiplegenomes.RAST.CDS.2479, Photobacterium_phosphoreum_S49_bc44__testmultiplegenomes.RAST.CDS.2697, Photobacterium_phosphoreum_S49_bc44__testmultiplegenomes.RAST.CDS.4310, Photobacterium_phosphoreum_S49_bc44__testmultiplegenomes.RAST.CDS.3026, Photobacterium_phosphoreum_S49_bc44__testmultiplegenomes.RAST.CDS.4311, Photobacterium_phosphoreum_S49_bc44__testmultiplegenomes.RAST.CDS.2696, Photobacterium_phosphoreum_S49_bc44__testmultiplegenomes.RAST.CDS.4735, Photobacterium_phosphoreum_S49_bc44__testmultiplegenomes.RAST.CDS.3027, Photobacterium_phosphoreum_S49_bc44__testmultiplegenomes.RAST.CDS.1261, Photobacterium_phosphoreum_S49_bc44__testmultiplegenomes.RAST.CDS.1974, Photobacterium_phosphoreum_S49_bc44__testmultiplegenomes.RAST.CDS.3718, Photobacterium_phosphoreum_S49_bc44__testmultiplegenomes.RAST.CDS.722, Photobacterium_phosphoreum_S49_bc44__testmultiplegenomes.RAST.CDS.2076, Photobacterium_phosphoreum_S49_bc44__testmultiplegenomes.RAST.CDS.677, Photobacterium_phosphoreum_S49_bc44__testmultiplegenomes.RAST.CDS.1606, Photobacterium_phosphoreum_S49_bc44__testmultiplegenomes.RAST.CDS.1607, Photobacterium_phosphoreum_S49_bc44__testmultiplegenomes.RAST.CDS.2472, Photobacterium_phosphoreum_S49_bc44__testmultiplegenomes.RAST.CDS.1339, Photobacterium_phosphoreum_S49_bc44__testmultiplegenomes.RAST.CDS.1338, Photobacterium_phosphoreum_S49_bc44__testmultiplegenomes.RAST.CDS.853, Photobacterium_phosphoreum_S49_bc44__testmultiplegenomes.RAST.CDS.2637, Photobacterium_phosphoreum_S49_bc44__testmultiplegenomes.RAST.CDS.2473, Photobacterium_phosphoreum_S49_bc44__testmultiplegenomes.RAST.CDS.1502, Photobacterium_phosphoreum_S49_bc44__testmultiplegenomes.RAST.CDS.1503, Photobacterium_phosphoreum_S49_bc44__testmultiplegenomes.RAST.CDS.3043, Photobacterium_phosphoreum_S49_bc44__testmultiplegenomes.RAST.CDS.1373, Photobacterium_phosphoreum_S49_bc44__testmultiplegenomes.RAST.CDS.1374, Photobacterium_phosphoreum_S49_bc44__testmultiplegenomes.RAST.CDS.3095, Photobacterium_phosphoreum_S49_bc44__testmultiplegenomes.RAST.CDS.3064, Photobacterium_phosphoreum_S49_bc44__testmultiplegenomes.RAST.CDS.137, Photobacterium_phosphoreum_S49_bc44__testmultiplegenomes.RAST.CDS.2559, Photobacterium_phosphoreum_S49_bc44__testmultiplegenomes.RAST.CDS.188, Photobacterium_phosphoreum_S49_bc44__testmultiplegenomes.RAST.CDS.187, Photobacterium_phosphoreum_S49_bc44__testmultiplegenomes.RAST.CDS.186, Photobacterium_phosphoreum_S49_bc44__testmultiplegenomes.RAST.CDS.745, Photobacterium_phosphoreum_S49_bc44__testmultiplegenomes.RAST.CDS.744, Photobacterium_phosphoreum_S49_bc44__testmultiplegenomes.RAST.CDS.2586, Photobacterium_phosphoreum_S49_bc44__testmultiplegenomes.RAST.CDS.2840, Photobacterium_phosphoreum_S49_bc44__testmultiplegenomes.RAST.CDS.4253, Photobacterium_phosphoreum_S49_bc44__testmultiplegenomes.RAST.CDS.2579, Photobacterium_phosphoreum_S49_bc44__testmultiplegenomes.RAST.CDS.1336, Photobacterium_phosphoreum_S49_bc44__testmultiplegenomes.RAST.CDS.2079, Photobacterium_phosphoreum_S49_bc44__testmultiplegenomes.RAST.CDS.3015, Photobacterium_phosphoreum_S49_bc44__testmultiplegenomes.RAST.CDS.3016, Photobacterium_phosphoreum_S49_bc44__testmultiplegenomes.RAST.CDS.1395

Subsystem: Pyrimidine metabolism